Organism: Clostridium saccharoperbutylacetonicum N1-4(HMT). Proteins placed by automatic annotation (unreviewed entries).

Member: 6-carboxytetrahydropterin synthase (EC 4.1.2.50). Genes: queD (Cspa_c33040, M1LVB2)
  7,8-dihydroneopterin 3'-triphosphate + H2O = 6-carboxy-5,6,7,8-tetrahydropterin + triphosphate + acetaldehyde + 2 H(+) [RHEA:27966]
Member: 7-carboxy-7-deazaguanine synthase (EC 4.3.99.3). Genes: queE (Cspa_c33030, M1MGL2)
  6-carboxy-5,6,7,8-tetrahydropterin + H(+) = 7-carboxy-7-carbaguanine + NH4(+) [RHEA:27974]
Member: 7-cyano-7-deazaguanine synthase (EC 6.3.4.20). Genes: queC (Cspa_c33010, M1N0G3)
  7-carboxy-7-carbaguanine + NH4(+) + 2 ATP = 7-cyano-7-carbaguanine + 2 AMP + 2 diphosphate + 2 H(+) [RHEA:27982]

Pathway: 7-cyano-7-deazaguanine biosynthesis (purine metabolism) in Clostridium saccharoperbutylacetonicum N1-4(HMT).
